DNA replication in Metabacillus idriensis

Class: Genetic information processing. Proteins placed by automatic annotation (unreviewed entries).

Member: ribonucleoside-diphosphate reductase (EC 1.17.4.1). Genes: GJU41_01025 (A0A6I2M387), GJU41_01030 (A0A6I2M3H9), GJU41_11860 (A0A6I2M960), GJU41_11855 (A0A6I2MBH5)
  a 2'-deoxyribonucleoside 5'-diphosphate + [thioredoxin]-disulfide + H2O = a ribonucleoside 5'-diphosphate + [thioredoxin]-dithiol [RHEA:23252]
